AGORA2 Rhodococcus erythropolis BG43: Glutathione metabolism
Organism: Rhodococcus erythropolis BG43
3 reactions and 8 genes.

1. Alanyl Aminopeptidase (Cys-Gly) (AMPTASECG), EC 3.4.11.1, 3.4.11.2, 3.4.11.23, 3.4.13.-, 3.4.13.18
   L-cysteinylglycine + Water → L-cysteine + Glycine  (cytosol)
   Genes: (Rhodococcus_erythropolis_BG43__.RAST.CDS.1911 or Rhodococcus_erythropolis_BG43__.RAST.CDS.2482 or Rhodococcus_erythropolis_BG43__.RAST.CDS.236) or Rhodococcus_erythropolis_BG43__.RAST.CDS.3446 or Rhodococcus_erythropolis_BG43__.RAST.CDS.2862 or (Rhodococcus_erythropolis_BG43__.RAST.CDS.3663 or Rhodococcus_erythropolis_BG43__.RAST.CDS.3106)

2. Gamma-glutamyltransferase (GGTA), EC 2.3.2.2
   L-cysteinylglycine + L-glutamate → Reduced glutathione + Water  (cytosol)

3. Glutathione Peroxidase (GTHP), EC 1.11.1.9
   2 Reduced glutathione + Hydrogen peroxide → Oxidized glutathione + 2 Water  (cytosol)
   Genes: Rhodococcus_erythropolis_BG43__.RAST.CDS.1005

Genes: Rhodococcus_erythropolis_BG43__.RAST.CDS.1911, Rhodococcus_erythropolis_BG43__.RAST.CDS.2482, Rhodococcus_erythropolis_BG43__.RAST.CDS.236, Rhodococcus_erythropolis_BG43__.RAST.CDS.3446, Rhodococcus_erythropolis_BG43__.RAST.CDS.2862, Rhodococcus_erythropolis_BG43__.RAST.CDS.3663, Rhodococcus_erythropolis_BG43__.RAST.CDS.3106, Rhodococcus_erythropolis_BG43__.RAST.CDS.1005